One subsystem of AGORA2 Enterococcus phoeniculicola ATCC BAA 412, a genome-scale metabolic model of Enterococcus phoeniculicola ATCC BAA 412, version 2.01: 14 reactions and 11 genes.

reaction | equation | compartment | EC | gene rule | PMID
Cytosine Deaminase | cytosine + H2O + H+ => Ammonium + uracil | cytosol | 3.5.4.1 | g.30366.CDS.2120 | -
Pyrimidine-Nucleoside Phosphorylase (Uracil) | phosphate + Uridine <=> alpha-D-Ribose 1-phosphate + uracil | cytosol | 2.4.2.2, 2.4.2.3 | g.30366.CDS.2097 or g.30366.CDS.1008 | -
pyrimidine nucleoside phosphorylase cytosine | cytosine + alpha-D-Ribose 1-phosphate <=> Cytidine + phosphate | cytosol | 2.4.2.2 | g.30366.CDS.2097 | -
Cytidine Deaminase | Cytidine + H2O + H+ => Ammonium + Uridine | cytosol | 3.5.4.5 | g.30366.CDS.2864 or g.30366.CDS.3548 | -
dCMP deaminase irreversible | dCMP + H2O + H+ => dUMP + Ammonium | cytosol | - | g.30366.CDS.1524 | -
dCTP aminohydrolase (dUMP-forming) | dCTP + 2 H2O => dUMP + Ammonium + Diphosphate | cytosol | - | g.30366.CDS.2864 | -
Deoxycytidine Deaminase | Deoxycytidine + H2O + H+ => Deoxyuridine + Ammonium | cytosol | 3.5.4.5 | g.30366.CDS.2864 or g.30366.CDS.3548 | -
NAD dependent dihydoorotic acid dehydrogenase | (S)-dihydroorotate + NAD+ => H+ + NADH + Orotate | cytosol | - | 1158610.4.1916_11.peg | -
Dihydropyrimidinase (5, 6-Dihydrouracil) | 5,6-dihydrouracil + H2O => N-carbamoyl-beta-alaninate + H+ | cytosol | 3.5.2.2 | g.30366.CDS.2271 | -
DUTP Diphosphatase | dUTP + H2O => dUMP + H+ + Diphosphate | cytosol | 3.6.1.-, 3.6.1.23, 3.6.1.9 | g.30366.CDS.3537 or g.30366.CDS.1689 | -
5-Methylcytosine aminohydrolase | 5-Methylcytosine + H2O + H+ => Ammonium + Thymine | cytosol | 3.5.4.1 | g.30366.CDS.2120 | -
5, 6-Dihydrothymine:NAD+ Oxidoreductase | H+ + NADH + Thymine => 5,6-dihydrothymine + NAD+ | cytosol | 1.3.1.1 | g.30366.CDS.1245 | -
Dihydropyrimidinase (Dihydrothymine) | 5,6-dihydrothymine + H2O => 3-Ureidoisobutyrate + H+ | cytosol | 3.5.2.2 | g.30366.CDS.2271 | -
5, 6-Dihydrouracil:NAD+ Oxidoreductase | 5,6-dihydrouracil + NAD+ => H+ + NADH + uracil | cytosol | 1.3.1.1 | g.30366.CDS.1245 | -

Genes: g.30366.CDS.2120, g.30366.CDS.2864, g.30366.CDS.3548, g.30366.CDS.1524, 1158610.4.1916_11.peg, g.30366.CDS.2271, g.30366.CDS.3537, g.30366.CDS.1689, g.30366.CDS.2097, g.30366.CDS.1008, g.30366.CDS.1245

Subsystem: Pyrimidine catabolism